Organism: Candidatus Nitrosotenuis uzonensis. Proteins placed by automatic annotation (unreviewed entries).

Sub-pathway: heme O from protoheme
Step 1 of 1: heme o synthase (EC 2.5.1.141). Genes: ctaB (NITUZ_140145, V6AR92), ctaB (NITUZ_40121, V6ATU4)
  heme b + (2E,6E)-farnesyl diphosphate + H2O = Fe(II)-heme o + diphosphate [RHEA:28070]

Pathway: heme O biosynthesis (porphyrin-containing compound metabolism) in Candidatus Nitrosotenuis uzonensis.
